Membrane bioenergetics in Caryophanon tenue DSM 14152
Subsystem of EMBL GEMs Caryophanon tenue DSM 14152, a genome-scale metabolic model of Caryophanon tenue DSM 14152. It holds 3 reactions and 8 genes.
The model file names no subsystems; reactions are grouped by the subsystem or pathway that their identifiers have in BiGG, VMH, KEGG or MetaCyc, so a group may be only a fragment of its pathway.

- FMN + H+ + Nicotinamide adenine dinucleotide phosphate - reduced => Nicotinamide adenine dinucleotide phosphate + Flavin mononucleotide reduced in the cytosol. FMN reductase  NADPH dependent, encoded by WP_066546727.1.
- 4 H+ [cytosol] + 0.5 O2 [cytosol] + Menaquinol 7 [cytosol] => H2O [cytosol] + 4 H+ [extracellular space] + Menaquinone 7 [cytosol]. Menauinol oxidase  72 protons, encoded by WP_066548754.1 and WP_066548755.1 and WP_066548759.1 and WP_066548760.1.
- H+ + Nicotinamide adenine dinucleotide - reduced + Menaquinone 7 => Nicotinamide adenine dinucleotide + Menaquinol 7 in the cytosol. NADH dehydrogenase  Menaquinone 7  no proton, encoded by WP_066544722.1 or WP_066544741.1 or WP_066546798.1.

Genes: WP_066548754.1, WP_066548755.1, WP_066548759.1, WP_066548760.1, WP_066546727.1, WP_066544722.1, WP_066544741.1, WP_066546798.1